Corynebacterium marquesiae YSMAA3_1_G3

Carbohydrate-active enzymes of this genome, by CAZy family (locus or protein name [GenBank protein]).
Taxonomy ID: 2913503
Lineage: cellular organisms; Bacteria; Bacillati; Actinomycetota; Actinomycetes; Mycobacteriales; Corynebacteriaceae; Corynebacterium
Glycoside Hydrolases (GH) in 15 proteins; GlycosylTransferases (GT) in 30 proteins; Carbohydrate Esterases (CE) in 4 proteins; Carbohydrate-Binding Modules (CBM) in 2 proteins

GH3
  ACKFR2_01540 [XLN82541.1]
GH13
  ACKFR2_07680 [XLN81500.1]
  ACKFR2_09910 [XLN81912.1]
GH25
  ACKFR2_07640 [XLN81492.1]
  ACKFR2_03185 (fragment) [XLN82842.1]
GH32
  ACKFR2_08115 [XLN81582.1]
GH76
  ACKFR2_01805 [XLN82592.1]
GH77
  ACKFR2_03765 (MalQ) [XLN82954.1]
GHnc
  ACKFR2_05430 (fragment) [XLN83259.1]
  ACKFR2_09160 [XLN81779.1]
  ACKFR2_09080 [XLN81764.1]
  ACKFR2_08755 [XLN81703.1]
  ACKFR2_08535 [XLN81659.1]
GT2
  ACKFR2_09600 [XLN81857.1]
  ACKFR2_01400 [XLN82513.1]
  ACKFR2_06755 [XLN81332.1]
  ACKFR2_04045 [XLN83004.1]
  ACKFR2_03955 [XLN82991.1]
  ACKFR2_00040 [XLN82270.1]
GT4
  ACKFR2_10910 [XLN83390.1]
  ACKFR2_11155 (MshA) [XLN82146.1]
  ACKFR2_04585 [XLN83103.1]
  ACKFR2_01505 [XLN82534.1]
  ACKFR2_03950 [XLN82990.1]
  ACKFR2_08110 (GlgA) [XLN81581.1]
  ACKFR2_06005 [XLN81192.1]
GT20
  ACKFR2_02280 [XLN82685.1]
GT28
  ACKFR2_04700 (MurG) [XLN83124.1]
GT35
  ACKFR2_05000 [XLN83180.1]
GT39
  ACKFR2_08790 [XLN81710.1]
GT51
  ACKFR2_11500 [XLN82210.1]
  ACKFR2_01085 [XLN82454.1]
GT53
  ACKFR2_00085 [XLN82279.1]
GT81
  ACKFR2_08135 [XLN81586.1]
GT85
  ACKFR2_00080 [XLN82278.1]
GT87
  ACKFR2_04605 (fragment) [XLN83107.1]
  ACKFR2_07510 [XLN81467.1]
  ACKFR2_01940 [XLN82619.1]
GT89
  ACKFR2_01415 [XLN82516.1]
GT101
  ACKFR2_04000 (fragment) [XLN83343.1]
GT119
  ACKFR2_04695 [XLN83123.1]
  ACKFR2_00530 [XLN82356.1]
GTnc
  ACKFR2_04055 [XLN83006.1]
CE1
  ACKFR2_01420 [XLN82517.1]
CE4
  ACKFR2_00620 [XLN82373.1]
CE14
  ACKFR2_08215 [XLN81600.1]
  ACKFR2_08445 (McA) [XLN81644.1]
CBM48+GH13
  ACKFR2_07685 (GlgB) [XLN81501.1]
  ACKFR2_04880 (GlgX) [XLN83159.1]